Enzyme classification > EC_4 lyases > EC_4 > 4 carbon-sulfur lyase
Ostreococcus lucimarinus, MapMan bin assignment (Mercator4 X4, Ensembl Plants 39)

Identifier: 50.4.4
Parent bin: Enzyme classification > EC_4 lyases

Genes assigned to this bin (3):
- CGS2 (putative 2nd cystathione gamma synthase)
- CYSD (O-acetylserine sulfhydrylase/homocysteine synthase)
- OSTLU_42674 (hypothetical protein)
